One subsystem of Lelliottia_amnigena_S4_bc4__testmultiplegenomes_RAST_fbamodel_SEED_model (TheMEMOLab/SalmonMicrobialGenomeAtlas_SMGA), a genome-scale metabolic model of Lelliottia amnigena: 8 reactions and 16 genes.
The model file names no subsystems; reactions are grouped by the subsystem or pathway that their identifiers have in BiGG, VMH, KEGG or MetaCyc, so a group may be only a fragment of its pathway.

- ATP + Glycine + gamma-Glutamylcysteine -> ADP + Phosphate + GSH + H+ in the cytosol_0. gamma-L-Glutamyl-L-cysteine:glycine ligase (ADP-forming) (EC 6.3.2.3), encoded by Lelliottia_amnigena_S4_bc4__testmultiplegenomes.RAST.CDS.1520.
- H2O + Glutathionylspermidine <-> GSH + Spermidine in the cytosol_0. gamma-L-Glutamyl-L-cysteinyl-glycine:spermidine amidase (EC 3.5.1.-, 3.5.1.78), encoded by Lelliottia_amnigena_S4_bc4__testmultiplegenomes.RAST.CDS.1588.
- H2O2 + 2 GSH -> 2 H2O + Oxidized glutathione in the cytosol_0. Glutathione:hydrogen-peroxide oxidoreductase (EC 1.11.1.9), encoded by Lelliottia_amnigena_S4_bc4__testmultiplegenomes.RAST.CDS.792 or Lelliottia_amnigena_S4_bc4__testmultiplegenomes.RAST.CDS.4174.
- NADP + 2 GSH <-> NADPH + H+ + Oxidized glutathione in the cytosol_0. glutathione:NADP+ oxidoreductase (EC 1.6.4.2, 1.8.1.7), encoded by Lelliottia_amnigena_S4_bc4__testmultiplegenomes.RAST.CDS.2107.
- H2O + GSH <-> L-Glutamate + Cys-Gly in the cytosol_0. glutathione gamma glutamylaminopeptidase (EC 2.3.2.2, 3.4.19.13), encoded by Lelliottia_amnigena_S4_bc4__testmultiplegenomes.RAST.CDS.2050 or Lelliottia_amnigena_S4_bc4__testmultiplegenomes.RAST.CDS.3228 or Lelliottia_amnigena_S4_bc4__testmultiplegenomes.RAST.CDS.2049.
- ATP + L-Glutamate + L-Cysteine -> ADP + Phosphate + H+ + gamma-Glutamylcysteine in the cytosol_0. L-Glutamate:L-cysteine gamma-ligase (ADP-forming) (EC 6.3.2.2), encoded by Lelliottia_amnigena_S4_bc4__testmultiplegenomes.RAST.CDS.1317.
- H2O + Cys-Gly <-> Glycine + L-Cysteine in the cytosol_0. L cysteinylglycine dipeptidase (EC 3.4.11.1, 3.4.11.2, 3.4.11.23), encoded by (Lelliottia_amnigena_S4_bc4__testmultiplegenomes.RAST.CDS.3177 or Lelliottia_amnigena_S4_bc4__testmultiplegenomes.RAST.CDS.3901) or Lelliottia_amnigena_S4_bc4__testmultiplegenomes.RAST.CDS.3739 or Lelliottia_amnigena_S4_bc4__testmultiplegenomes.RAST.CDS.3853 or (Lelliottia_amnigena_S4_bc4__testmultiplegenomes.RAST.CDS.1826 or Lelliottia_amnigena_S4_bc4__testmultiplegenomes.RAST.CDS.1073) or Lelliottia_amnigena_S4_bc4__testmultiplegenomes.RAST.CDS.3739 or Lelliottia_amnigena_S4_bc4__testmultiplegenomes.RAST.CDS.1110.
- ATP + GSH + Spermidine -> ADP + Phosphate + H+ + Glutathionylspermidine in the cytosol_0. gamma-L-Glutamyl-L-cysteinyl-glycine:spermidine ligase (ADP-forming) (EC 6.3.1.8, 6.3.1.9), encoded by Lelliottia_amnigena_S4_bc4__testmultiplegenomes.RAST.CDS.1588.

Genes: Lelliottia_amnigena_S4_bc4__testmultiplegenomes.RAST.CDS.1520, Lelliottia_amnigena_S4_bc4__testmultiplegenomes.RAST.CDS.1317, Lelliottia_amnigena_S4_bc4__testmultiplegenomes.RAST.CDS.1588, Lelliottia_amnigena_S4_bc4__testmultiplegenomes.RAST.CDS.3177, Lelliottia_amnigena_S4_bc4__testmultiplegenomes.RAST.CDS.3901, Lelliottia_amnigena_S4_bc4__testmultiplegenomes.RAST.CDS.3739, Lelliottia_amnigena_S4_bc4__testmultiplegenomes.RAST.CDS.3853, Lelliottia_amnigena_S4_bc4__testmultiplegenomes.RAST.CDS.1826, Lelliottia_amnigena_S4_bc4__testmultiplegenomes.RAST.CDS.1073, Lelliottia_amnigena_S4_bc4__testmultiplegenomes.RAST.CDS.1110, Lelliottia_amnigena_S4_bc4__testmultiplegenomes.RAST.CDS.792, Lelliottia_amnigena_S4_bc4__testmultiplegenomes.RAST.CDS.4174, Lelliottia_amnigena_S4_bc4__testmultiplegenomes.RAST.CDS.2050, Lelliottia_amnigena_S4_bc4__testmultiplegenomes.RAST.CDS.3228, Lelliottia_amnigena_S4_bc4__testmultiplegenomes.RAST.CDS.2049, Lelliottia_amnigena_S4_bc4__testmultiplegenomes.RAST.CDS.2107

Subsystem: Glutathione metabolism